Organism: Mus musculus (translated from human by orthology)

Regulation collected from pathway and interaction resources:
1. Foxp3 (Forkhead box protein P3) regulates transcription of [this gene product] [HTRIdb; PMID 20554955]
2. Binding partners, no direction known: [this gene product] [DIP, HINT; PMID 23454188]

Target: Gimap7
Identifier: A0A0N4SVT7